# Fatty acid degradation - Roseimaritima multifibrata
KEGG pathway rml00071
Organism: Roseimaritima multifibrata (Prokaryotes > Bacteria > Planctomycetota > Roseimaritima)
Derived from the reference map by orthology, which does not show that the pathway is active here.
Class: Metabolism > Lipid metabolism

beta-Oxidation (module M00087, partly present):
1. Palmitoyl-CoA => trans-Hexadec-2-enoyl-CoA. Reaction R01279. No gene is listed for this step.
2. trans-Hexadec-2-enoyl-CoA <=> (S)-3-Hydroxyhexadecanoyl-CoA. (S)-3-Hydroxyhexadecanoyl-CoA <=> trans-Hexadec-2-enoyl-CoA + H2O (R04738, EC 4.2.1.17). Catalysed by 3-hydroxyacyl-CoA dehydrogenase / enoyl-CoA hydratase / 3-hydroxybutyryl-CoA epimerase: fadJ (FF011L_41290); 3-hydroxyacyl-CoA dehydrogenase / enoyl-CoA hydratase / 3-hydroxybutyryl-CoA epimerase / enoyl-CoA isomerase: fadB (FF011L_41610).
3. (S)-3-Hydroxyhexadecanoyl-CoA <=> 3-Oxopalmitoyl-CoA. (S)-3-Hydroxyhexadecanoyl-CoA + NAD+ <=> 3-Oxopalmitoyl-CoA + NADH + H+ (R04737, EC 1.1.1.35). Catalysed by 3-hydroxyacyl-CoA dehydrogenase / enoyl-CoA hydratase / 3-hydroxybutyryl-CoA epimerase: fadJ; 3-hydroxyacyl-CoA dehydrogenase / enoyl-CoA hydratase / 3-hydroxybutyryl-CoA epimerase / enoyl-CoA isomerase: fadB.
4. 3-Oxopalmitoyl-CoA <=> Tetradecanoyl-CoA + Acetyl-CoA. Tetradecanoyl-CoA + Acetyl-CoA <=> CoA + 3-Oxopalmitoyl-CoA (R03991, EC 2.3.1.16). Catalysed by acetyl-CoA acyltransferase: thlA_1 (FF011L_41280).
5. Tetradecanoyl-CoA => trans-Tetradec-2-enoyl-CoA. Reaction R03990. No gene is listed for this step.
6. trans-Tetradec-2-enoyl-CoA <=> (S)-3-Hydroxytetradecanoyl-CoA. (S)-3-Hydroxytetradecanoyl-CoA <=> trans-Tetradec-2-enoyl-CoA + H2O (R04740, EC 4.2.1.17). Catalysed by 3-hydroxyacyl-CoA dehydrogenase / enoyl-CoA hydratase / 3-hydroxybutyryl-CoA epimerase: fadJ; 3-hydroxyacyl-CoA dehydrogenase / enoyl-CoA hydratase / 3-hydroxybutyryl-CoA epimerase / enoyl-CoA isomerase: fadB.
7. (S)-3-Hydroxytetradecanoyl-CoA <=> 3-Oxotetradecanoyl-CoA. (S)-3-Hydroxytetradecanoyl-CoA + NAD+ <=> 3-Oxotetradecanoyl-CoA + NADH (R04739, EC 1.1.1.35). Catalysed by 3-hydroxyacyl-CoA dehydrogenase / enoyl-CoA hydratase / 3-hydroxybutyryl-CoA epimerase: fadJ; 3-hydroxyacyl-CoA dehydrogenase / enoyl-CoA hydratase / 3-hydroxybutyryl-CoA epimerase / enoyl-CoA isomerase: fadB.
8. 3-Oxotetradecanoyl-CoA <=> Lauroyl-CoA + Acetyl-CoA. Lauroyl-CoA + Acetyl-CoA <=> CoA + 3-Oxotetradecanoyl-CoA (R03858, EC 2.3.1.16). Catalysed by acetyl-CoA acyltransferase: thlA_1.
9. Lauroyl-CoA => 2-trans-Dodecenoyl-CoA. Reaction R03857. No gene is listed for this step.
10. 2-trans-Dodecenoyl-CoA <=> (S)-3-Hydroxydodecanoyl-CoA. (S)-3-Hydroxydodecanoyl-CoA <=> 2-trans-Dodecenoyl-CoA + H2O (R04170, EC 4.2.1.17). Catalysed by 3-hydroxyacyl-CoA dehydrogenase / enoyl-CoA hydratase / 3-hydroxybutyryl-CoA epimerase: fadJ; 3-hydroxyacyl-CoA dehydrogenase / enoyl-CoA hydratase / 3-hydroxybutyryl-CoA epimerase / enoyl-CoA isomerase: fadB.
11. (S)-3-Hydroxydodecanoyl-CoA <=> 3-Oxododecanoyl-CoA. (S)-3-Hydroxydodecanoyl-CoA + NAD+ <=> 3-Oxododecanoyl-CoA + NADH + H+ (R04741, EC 1.1.1.35). Catalysed by 3-hydroxyacyl-CoA dehydrogenase / enoyl-CoA hydratase / 3-hydroxybutyryl-CoA epimerase: fadJ; 3-hydroxyacyl-CoA dehydrogenase / enoyl-CoA hydratase / 3-hydroxybutyryl-CoA epimerase / enoyl-CoA isomerase: fadB.
12. 3-Oxododecanoyl-CoA <=> Decanoyl-CoA + Acetyl-CoA. Decanoyl-CoA + Acetyl-CoA <=> CoA + 3-Oxododecanoyl-CoA (R04742, EC 2.3.1.16). Catalysed by acetyl-CoA acyltransferase: thlA_1.
13. Decanoyl-CoA => trans-Dec-2-enoyl-CoA. Reaction R04754. No gene is listed for this step.
14. trans-Dec-2-enoyl-CoA <=> (S)-Hydroxydecanoyl-CoA. (S)-Hydroxydecanoyl-CoA <=> trans-Dec-2-enoyl-CoA + H2O (R04744, EC 4.2.1.17). Catalysed by 3-hydroxyacyl-CoA dehydrogenase / enoyl-CoA hydratase / 3-hydroxybutyryl-CoA epimerase: fadJ; 3-hydroxyacyl-CoA dehydrogenase / enoyl-CoA hydratase / 3-hydroxybutyryl-CoA epimerase / enoyl-CoA isomerase: fadB.
15. (S)-Hydroxydecanoyl-CoA <=> 3-Oxodecanoyl-CoA. Reaction R04743. No gene is listed for this step.
16. 3-Oxodecanoyl-CoA <=> Octanoyl-CoA + Acetyl-CoA. Octanoyl-CoA + Acetyl-CoA <=> CoA + 3-Oxodecanoyl-CoA (R03778, EC 2.3.1.16). Catalysed by acetyl-CoA acyltransferase: thlA_1.
17. Octanoyl-CoA => trans-Oct-2-enoyl-CoA. Reaction R03777. No gene is listed for this step.
18. trans-Oct-2-enoyl-CoA <=> (S)-3-Hydroxyoctanoyl-CoA. (S)-3-Hydroxyoctanoyl-CoA <=> trans-Oct-2-enoyl-CoA + H2O (R04746, EC 4.2.1.17). Catalysed by 3-hydroxyacyl-CoA dehydrogenase / enoyl-CoA hydratase / 3-hydroxybutyryl-CoA epimerase: fadJ; 3-hydroxyacyl-CoA dehydrogenase / enoyl-CoA hydratase / 3-hydroxybutyryl-CoA epimerase / enoyl-CoA isomerase: fadB.
19. (S)-3-Hydroxyoctanoyl-CoA <=> 3-Oxooctanoyl-CoA. (S)-3-Hydroxyoctanoyl-CoA + NAD+ <=> 3-Oxooctanoyl-CoA + NADH + H+ (R04745, EC 1.1.1.35). Catalysed by 3-hydroxyacyl-CoA dehydrogenase / enoyl-CoA hydratase / 3-hydroxybutyryl-CoA epimerase: fadJ; 3-hydroxyacyl-CoA dehydrogenase / enoyl-CoA hydratase / 3-hydroxybutyryl-CoA epimerase / enoyl-CoA isomerase: fadB.
20. 3-Oxooctanoyl-CoA <=> Hexanoyl-CoA + Acetyl-CoA. Hexanoyl-CoA + Acetyl-CoA <=> CoA + 3-Oxooctanoyl-CoA (R04747, EC 2.3.1.16). Catalysed by acetyl-CoA acyltransferase: thlA_1.
21. Hexanoyl-CoA => trans-Hex-2-enoyl-CoA. Hexanoyl-CoA + FAD <=> trans-Hex-2-enoyl-CoA + FADH2 (R04751, EC 1.3.8.1). Catalysed by butyryl-CoA dehydrogenase: mmgC (FF011L_41300).
22. trans-Hex-2-enoyl-CoA <=> (S)-Hydroxyhexanoyl-CoA. (S)-Hydroxyhexanoyl-CoA <=> trans-Hex-2-enoyl-CoA + H2O (R04749, EC 4.2.1.17). Catalysed by 3-hydroxyacyl-CoA dehydrogenase / enoyl-CoA hydratase / 3-hydroxybutyryl-CoA epimerase: fadJ; 3-hydroxyacyl-CoA dehydrogenase / enoyl-CoA hydratase / 3-hydroxybutyryl-CoA epimerase / enoyl-CoA isomerase: fadB.
23. (S)-Hydroxyhexanoyl-CoA <=> 3-Oxohexanoyl-CoA. (S)-Hydroxyhexanoyl-CoA + NAD+ <=> 3-Oxohexanoyl-CoA + NADH + H+ (R04748, EC 1.1.1.35). Catalysed by 3-hydroxyacyl-CoA dehydrogenase / enoyl-CoA hydratase / 3-hydroxybutyryl-CoA epimerase: fadJ; 3-hydroxyacyl-CoA dehydrogenase / enoyl-CoA hydratase / 3-hydroxybutyryl-CoA epimerase / enoyl-CoA isomerase: fadB.
24. 3-Oxohexanoyl-CoA <=> Butanoyl-CoA + Acetyl-CoA. Acetyl-CoA + Butanoyl-CoA <=> CoA + 3-Oxohexanoyl-CoA (R01177, EC 2.3.1.16, 2.3.1.9). Catalysed by acetyl-CoA C-acetyltransferase: thlA_1, thlA_2 (FF011L_50370).
25. Butanoyl-CoA => Crotonoyl-CoA. Butanoyl-CoA + FAD <=> FADH2 + Crotonoyl-CoA (R01175, EC 1.3.8.1). Catalysed by butyryl-CoA dehydrogenase: mmgC.
26. Crotonoyl-CoA <=> (S)-3-Hydroxybutanoyl-CoA. (S)-3-Hydroxybutanoyl-CoA <=> Crotonoyl-CoA + H2O (R03026, EC 4.2.1.17). Catalysed by 3-hydroxyacyl-CoA dehydrogenase / enoyl-CoA hydratase / 3-hydroxybutyryl-CoA epimerase: fadJ; 3-hydroxyacyl-CoA dehydrogenase / enoyl-CoA hydratase / 3-hydroxybutyryl-CoA epimerase / enoyl-CoA isomerase: fadB.
27. (S)-3-Hydroxybutanoyl-CoA <=> Acetoacetyl-CoA. (S)-3-Hydroxybutanoyl-CoA + NAD+ <=> Acetoacetyl-CoA + NADH + H+ (R01975, EC 1.1.1.35). Catalysed by 3-hydroxyacyl-CoA dehydrogenase / enoyl-CoA hydratase / 3-hydroxybutyryl-CoA epimerase: fadJ; 3-hydroxyacyl-CoA dehydrogenase / enoyl-CoA hydratase / 3-hydroxybutyryl-CoA epimerase / enoyl-CoA isomerase: fadB.
28. Acetoacetyl-CoA <=> Acetyl-CoA. 2 Acetyl-CoA <=> CoA + Acetoacetyl-CoA (R00238, EC 2.3.1.16, 2.3.1.9). Catalysed by acetyl-CoA C-acetyltransferase: thlA_1, thlA_2.

Further reactions:
Hexadecanoic acid <=> Palmitoyl-CoA. ATP + Hexadecanoic acid + CoA <=> AMP + Palmitoyl-CoA + Diphosphate (R01280, EC 6.2.1.3). Catalysed by long-chain-fatty-acid---CoA ligase: lcfB_2 (FF011L_41270), lcfB_1 (FF011L_18810), FF011L_31800.
(S)-3-Hydroxybutanoyl-CoA <=> (R)-3-Hydroxybutanoyl-CoA (R03276, EC 5.1.2.3). Catalysed by 3-hydroxyacyl-CoA dehydrogenase / enoyl-CoA hydratase / 3-hydroxybutyryl-CoA epimerase: fadJ; 3-hydroxyacyl-CoA dehydrogenase / enoyl-CoA hydratase / 3-hydroxybutyryl-CoA epimerase / enoyl-CoA isomerase: fadB.
Acyl-carrier protein + Long-chain fatty acid <=> Long-chain acyl-[acyl-carrier protein]. ATP + Long-chain fatty acid + Acyl-carrier protein <=> AMP + Diphosphate + Long-chain acyl-[acyl-carrier protein] (R01406, EC 6.2.1.20). Catalysed by acyl-[acyl-carrier-protein]-phospholipid O-acyltransferase / long-chain-fatty-acid--[acyl-carrier-protein] ligase: aas_1 (FF011L_05040), aas_2 (FF011L_13530).
cis,cis-3,6-Dodecadienoyl-CoA <=> trans,cis-Lauro-2,6-dienoyl-CoA (R04756, EC 5.3.3.8). Catalysed by 3-hydroxyacyl-CoA dehydrogenase / enoyl-CoA hydratase / 3-hydroxybutyryl-CoA epimerase / enoyl-CoA isomerase: fadB.
Aldehyde <=> Fatty acid. Aldehyde + NAD+ + H2O <=> Fatty acid + NADH + H+ (R00631, EC 1.2.1.3). Catalysed by aldehyde dehydrogenase (NAD+): feaB (FF011L_37840), puuC (FF011L_42840).

Modules complete in this genome:
beta-Oxidation, acyl-CoA synthesis (M00086)
